Organism: Homo sapiens

Components:
- MTRFR (Mitochondrial translation release factor in rescue, UniProt Q9H3J6)
- HEMK1 (MTRF1L release factor glutamine methyltransferase, UniProt Q9Y5R4)

hu.MAP: huMAP3_03734.1
Evidence: machine learning method evidence used in automatic assertion (ECO:0008004)

Complex: Predicted complex HEMK1-MTRFR
Complex Portal accession: CPX-21150